Glyoxylate and dicarboxylate metabolism in Chromobacterium violaceum ATCC 12472
Subsystem of EMBL GEMs Chromobacterium violaceum ATCC 12472, a genome-scale metabolic model of Chromobacterium violaceum ATCC 12472. It holds 3 reactions and 3 genes.
The model file names no subsystems; reactions are grouped by the subsystem or pathway that their identifiers have in BiGG, VMH, KEGG or MetaCyc, so a group may be only a fragment of its pathway.

reaction | equation | compartment | EC | gene rule | PMID
Glycolate oxidase | Glycolate + O2 -> Glyoxylate + Hydrogen peroxide | cytosol | 1.1.3.15 | CV_RS21005 [WP_011137781_1] | -
Glyoxylate oxidase | Glyoxylate + H2O + Nicotinamide adenine dinucleotide -> 2 H+ + Nicotinamide adenine dinucleotide - reduced + Oxalate | cytosol | - | adh [WP_011133948_1] | -
Glycine oxidase | Glycine + H2O + O2 -> Glyoxylate + Hydrogen peroxide + Ammonium | cytosol | 1.4.3.19, 1.4.3.3 | hcnC [WP_011135234_1] | -